Organism: Oryza glaberrima
Source: PlantRegMap

Genes with the motif in their promoter (538):
ORGLA03G0321600, ORGLA03G0065300, ORGLA01G0322300, ORGLA07G0099700, ORGLA06G0031200, ORGLA02G0085600, EPlOGLG00000033462, ORGLA05G0075500, ORGLA09G0000200, ORGLA07G0009300, ORGLA01G0283200, ORGLA05G0133700, ORGLA01G0370600, ORGLA10G0134200, EPlOGLG00000012393, EPlOGLG00000030727, ORGLA09G0006700, ORGLA12G0097300, EPlOGLG00000029428, EPlOGLG00000040278, EPlOGLG00000030256, EPlOGLG00000020229, ORGLA05G0030300, ORGLA02G0243200, ORGLA06G0143200,
EPlOGLG00000024052, ORGLA08G0058800, ORGLA03G0123000, EPlOGLG00000035355, EPlOGLG00000034873, ORGLA07G0179200, ORGLA06G0211300, ORGLA02G0351200, ORGLA04G0005500, ORGLA07G0223700, EPlOGLG00000001575, EPlOGLG00000002565, ORGLA06G0022300, ORGLA07G0117900, EPlOGLG00000002214, EPlOGLG00000020859, EPlOGLG00000025123, EPlOGLG00000024279, ORGLA10G0043900, EPlOGLG00000018512, EPlOGLG00000039845, ORGLA06G0049700, EPlOGLG00000035042, ORGLA01G0255100, ORGLA07G0092300,
ORGLA09G0123800, ORGLA11G0005100, EPlOGLG00000000806, ORGLA02G0037200, ORGLA03G0019600, EPlOGLG00000013749, EPlOGLG00000029124, EPlOGLG00000013779, EPlOGLG00000011056, EPlOGLG00000018108, ORGLA07G0042700, EPlOGLG00000008803, EPlOGLG00000021061, ORGLA10G0019300, EPlOGLG00000010980, ORGLA11G0049100, ORGLA01G0059700, EPlOGLG00000018782, ORGLA01G0084400, ORGLA12G0125500, EPlOGLG00000015309, ORGLA01G0208300, EPlOGLG00000039867, ORGLA04G0158600, ORGLA08G0073500,
ORGLA06G0297000, EPlOGLG00000022257, ORGLA07G0080800, ORGLA09G0003800, EPlOGLG00000033989, ORGLA03G0060500, EPlOGLG00000022505, ORGLA11G0093000, EPlOGLG00000021229, ORGLA10G0079100, ORGLA04G0038200, EPlOGLG00000006634, ORGLA09G0008800, EPlOGLG00000018922, EPlOGLG00000037200, EPlOGLG00000033174, ORGLA03G0257200, EPlOGLG00000034449, EPlOGLG00000026559, EPlOGLG00000033068, EPlOGLG00000006526, EPlOGLG00000009210, EPlOGLG00000035760, ORGLA03G0207300, ORGLA07G0243900,
ORGLA11G0187500, ORGLA09G0034100, ORGLA06G0210300, EPlOGLG00000039840, ORGLA08G0137600, EPlOGLG00000016209, EPlOGLG00000035300, ORGLA09G0166400, ORGLA01G0413400, EPlOGLG00000033354, EPlOGLG00000037823, EPlOGLG00000030964, ORGLA06G0168900, EPlOGLG00000022686, EPlOGLG00000033313, ORGLA02G0228200, ORGLA04G0224700, ORGLA03G0011500, EPlOGLG00000003874, EPlOGLG00000033125, ORGLA11G0101100, EPlOGLG00000041096, ORGLA01G0128500, ORGLA06G0289000, EPlOGLG00000019135,
ORGLA12G0117600, EPlOGLG00000011826, EPlOGLG00000033852, EPlOGLG00000015514, EPlOGLG00000017177, ORGLA09G0131200, ORGLA09G0142500, EPlOGLG00000033596, ORGLA09G0051000, ORGLA05G0051800, EPlOGLG00000005088, EPlOGLG00000005015, ORGLA04G0180700, ORGLA02G0129800, EPlOGLG00000026955, EPlOGLG00000024982, EPlOGLG00000022435, EPlOGLG00000011746, ORGLA02G0048900, EPlOGLG00000040116, ORGLA08G0076800, EPlOGLG00000018050, ORGLA05G0092800, EPlOGLG00000031044, EPlOGLG00000021237,
ORGLA05G0092500, EPlOGLG00000009998, ORGLA07G0081800, ORGLA08G0110100, ORGLA06G0125700, EPlOGLG00000009567, EPlOGLG00000006832, ORGLA12G0202400, EPlOGLG00000033484, ORGLA12G0184300, ORGLA12G0043300, ORGLA08G0158900, ORGLA06G0132900, ORGLA09G0058600, EPlOGLG00000012506, EPlOGLG00000009947, ORGLA03G0166500, ORGLA06G0014600, ORGLA06G0201500, EPlOGLG00000039838, ORGLA01G0027800, ORGLA11G0165400, EPlOGLG00000036225, ORGLA05G0235400, EPlOGLG00000036915,
ORGLA12G0125800, ORGLA03G0001500, ORGLA10G0052000, EPlOGLG00000039839, ORGLA12G0144800, EPlOGLG00000022701, ORGLA05G0110200, EPlOGLG00000034080, EPlOGLG00000016918, ORGLA08G0220700, ORGLA12G0095700, EPlOGLG00000001254, EPlOGLG00000013371, ORGLA02G0038400, EPlOGLG00000023897, EPlOGLG00000025219, EPlOGLG00000034067, EPlOGLG00000028425, EPlOGLG00000032260, EPlOGLG00000039843, ORGLA03G0046000, EPlOGLG00000025564, EPlOGLG00000023412, EPlOGLG00000013366, ORGLA06G0006900,
ORGLA05G0227500, ORGLA09G0105800, ORGLA03G0281100, ORGLA07G0210200, EPlOGLG00000001837, ORGLA05G0207800, EPlOGLG00000039364, EPlOGLG00000019427, EPlOGLG00000034125, EPlOGLG00000036115, ORGLA09G0058500, ORGLA03G0342900, ORGLA02G0103200, EPlOGLG00000019515, ORGLA05G0041300, ORGLA09G0062400, Ogl11g0039H06_22, EPlOGLG00000020084, ORGLA07G0137000, EPlOGLG00000015089, EPlOGLG00000039847, EPlOGLG00000039846, ORGLA01G0410900, EPlOGLG00000036014, ORGLA05G0226400,
ORGLA08G0231900, ORGLA02G0046400, ORGLA03G0304700, EPlOGLG00000021586, ORGLA05G0017000, EPlOGLG00000011283, EPlOGLG00000008802, EPlOGLG00000028990, EPlOGLG00000016642, EPlOGLG00000033550, ORGLA05G0039400, ORGLA08G0112400, EPlOGLG00000016227, ORGLA09G0102400, EPlOGLG00000031986, ORGLA09G0090400, EPlOGLG00000001859, ORGLA03G0411800, ORGLA05G0153200, EPlOGLG00000002697, EPlOGLG00000023095, EPlOGLG00000037226, ORGLA02G0195700, ORGLA07G0076400, ORGLA05G0158100,
ORGLA07G0189400, EPlOGLG00000034808, ORGLA09G0079300, ORGLA07G0236600, ORGLA08G0154900, EPlOGLG00000001593, EPlOGLG00000013059, ORGLA06G0096400, EPlOGLG00000015728, EPlOGLG00000033813, EPlOGLG00000003605, ORGLA11G0050000, EPlOGLG00000036978, ORGLA06G0236500, EPlOGLG00000020891, ORGLA01G0301500, EPlOGLG00000007060, EPlOGLG00000021353, EPlOGLG00000017761, EPlOGLG00000015365, EPlOGLG00000017649, ORGLA04G0169400, EPlOGLG00000027650, EPlOGLG00000017090, EPlOGLG00000000812,
EPlOGLG00000026377, EPlOGLG00000017856, ORGLA03G0100600, EPlOGLG00000037296, EPlOGLG00000019278, ORGLA06G0239500, ORGLA02G0297400, ORGLA03G0334100, EPlOGLG00000034619, EPlOGLG00000024234, EPlOGLG00000012108, ORGLA01G0075300, ORGLA05G0209500, ORGLA12G0084100, EPlOGLG00000039861, EPlOGLG00000033272, EPlOGLG00000034383, EPlOGLG00000013197, EPlOGLG00000023476, EPlOGLG00000012853, EPlOGLG00000031467, EPlOGLG00000013189, ORGLA03G0041700, ORGLA09G0057300, EPlOGLG00000028947,
ORGLA02G0293100, EPlOGLG00000023599, ORGLA08G0031100, EPlOGLG00000033590, ORGLA08G0037500, ORGLA08G0187200, ORGLA01G0035000, ORGLA02G0211600, EPlOGLG00000024552, ORGLA03G0085400, EPlOGLG00000006517, EPlOGLG00000020429, EPlOGLG00000005386, EPlOGLG00000022054, EPlOGLG00000035625, ORGLA06G0286200, ORGLA12G0027500, EPlOGLG00000037130, ORGLA01G0387300, EPlOGLG00000040401, EPlOGLG00000024662, EPlOGLG00000018840, ORGLA05G0211800, ORGLA12G0158000, ORGLA02G0228300,
EPlOGLG00000005062, EPlOGLG00000007898, ORGLA06G0222500, ORGLA04G0250200, EPlOGLG00000035533, ORGLA12G0122200, ORGLA07G0009700, ORGLA04G0224800, EPlOGLG00000035298, EPlOGLG00000016115, ORGLA02G0001600, EPlOGLG00000026956, ORGLA11G0029100, ORGLA06G0134500, ORGLA02G0085700, EPlOGLG00000011023, ORGLA05G0042900, EPlOGLG00000027008, ORGLA04G0067600, EPlOGLG00000026953, ORGLA02G0085000, EPlOGLG00000033348, ORGLA02G0194600, ORGLA04G0153800, EPlOGLG00000033746,
ORGLA01G0069200, EPlOGLG00000014023, ORGLA09G0057800, EPlOGLG00000033356, EPlOGLG00000036537, EPlOGLG00000015801, EPlOGLG00000024728, ORGLA08G0005200, ORGLA01G0131600, EPlOGLG00000026731, ORGLA12G0154700, EPlOGLG00000027431, ORGLA05G0211000, EPlOGLG00000034110, ORGLA05G0226700, ORGLA01G0227300, EPlOGLG00000027797, EPlOGLG00000034476, EPlOGLG00000009695, EPlOGLG00000017793, EPlOGLG00000017875, EPlOGLG00000010626, EPlOGLG00000004217, ORGLA01G0125400, ORGLA10G0050400,
ORGLA08G0164200, ORGLA01G0252400, EPlOGLG00000007582, ORGLA03G0185100, EPlOGLG00000033814, ORGLA10G0069500, ORGLA03G0261200, EPlOGLG00000024478, EPlOGLG00000020249, EPlOGLG00000008507, EPlOGLG00000039896, EPlOGLG00000025754, EPlOGLG00000015623, ORGLA03G0253800, EPlOGLG00000028446, EPlOGLG00000001798, ORGLA02G0171200, EPlOGLG00000016158, EPlOGLG00000041005, ORGLA01G0139500, ORGLA02G0158600, ORGLA10G0107300, ORGLA01G0409100, ORGLA04G0164000, EPlOGLG00000001900,
ORGLA05G0204500, ORGLA11G0203800, EPlOGLG00000018812, ORGLA01G0159900, ORGLA01G0273900, EPlOGLG00000004801, EPlOGLG00000033976, ORGLA08G0039100, ORGLA05G0213400, ORGLA07G0111700, ORGLA04G0084200, ORGLA01G0130900, EPlOGLG00000009536, ORGLA09G0101500, EPlOGLG00000028865, EPlOGLG00000023598, ORGLA02G0227400, EPlOGLG00000025096, ORGLA06G0108600, ORGLA03G0044600, EPlOGLG00000039848, EPlOGLG00000033514, EPlOGLG00000021826, EPlOGLG00000032183, ORGLA02G0230400,
EPlOGLG00000040522, EPlOGLG00000017204, ORGLA11G0164600, EPlOGLG00000009431, EPlOGLG00000031958, ORGLA03G0026600, ORGLA05G0155400, EPlOGLG00000012784, EPlOGLG00000003768, ORGLA01G0127900, EPlOGLG00000031545, EPlOGLG00000011453, ORGLA09G0003000, ORGLA08G0108100, EPlOGLG00000040144, ORGLA01G0097500, EPlOGLG00000025010, ORGLA12G0174900, ORGLA04G0172100, ORGLA01G0060000, EPlOGLG00000033833, ORGLA06G0236400, ORGLA06G0040700, EPlOGLG00000025535, EPlOGLG00000032621,
EPlOGLG00000027928, EPlOGLG00000039999, EPlOGLG00000016725, EPlOGLG00000002322, EPlOGLG00000041006, EPlOGLG00000032120, EPlOGLG00000005243, EPlOGLG00000020008, ORGLA07G0205500, EPlOGLG00000001249, ORGLA01G0019500, ORGLA04G0235800, ORGLA01G0409300, EPlOGLG00000001237, EPlOGLG00000025235, ORGLA06G0281400, EPlOGLG00000040086, EPlOGLG00000041020, EPlOGLG00000029335, EPlOGLG00000014445, EPlOGLG00000017618, ORGLA06G0134700, EPlOGLG00000034173, EPlOGLG00000004902, EPlOGLG00000001582,
ORGLA05G0094400, EPlOGLG00000029300, EPlOGLG00000009537, ORGLA07G0001600, ORGLA02G0167200, ORGLA02G0313900, ORGLA04G0211400, EPlOGLG00000010249, ORGLA02G0245800, ORGLA12G0041700, ORGLA09G0054700, EPlOGLG00000012401, EPlOGLG00000011480, ORGLA07G0154900, EPlOGLG00000039743, ORGLA07G0042800, ORGLA06G0103200, EPlOGLG00000022078, EPlOGLG00000029077, EPlOGLG00000023586, ORGLA01G0172800, EPlOGLG00000017201, ORGLA05G0107300, EPlOGLG00000030175, ORGLA02G0260400,
ORGLA01G0383700, EPlOGLG00000028876, EPlOGLG00000014211, ORGLA08G0063800, EPlOGLG00000001014, EPlOGLG00000005718, ORGLA01G0007300, ORGLA01G0318200, ORGLA03G0128700, EPlOGLG00000026697, ORGLA09G0068100, EPlOGLG00000026130, EPlOGLG00000040866, EPlOGLG00000023593, ORGLA05G0211500, EPlOGLG00000001885, EPlOGLG00000025098, EPlOGLG00000041015, ORGLA05G0040500, EPlOGLG00000040024, EPlOGLG00000018923, EPlOGLG00000002730, EPlOGLG00000017383, EPlOGLG00000016259, EPlOGLG00000026599,
EPlOGLG00000022483, EPlOGLG00000039875, EPlOGLG00000018730, ORGLA05G0036700, ORGLA03G0074300, EPlOGLG00000015567, EPlOGLG00000014848, ORGLA11G0051600, ORGLA07G0044400, ORGLA02G0071800, EPlOGLG00000033328, EPlOGLG00000030620, EPlOGLG00000021075

Regulon: ORGLA10G0146100 targets
